One subsystem of EMBL GEMs Pontibaca methylaminivorans DSM 21219, a genome-scale metabolic model of Pontibaca methylaminivorans DSM 21219: 22 reactions and 15 genes.
The model file names no subsystems; reactions are grouped by the subsystem or pathway that their identifiers have in BiGG, VMH, KEGG or MetaCyc, so a group may be only a fragment of its pathway.

1. Murein D,D-endopeptidase (murein5px4p) (periplasm)
   H2O + Two disacharide linked murein units, pentapeptide crosslinked tetrapeptide (A2pm->D-ala) (middle of chain) -> Two linked disacharide pentapeptide and tetrapeptide murein units (uncrosslinked, middle of chain)  (periplasm)
   Genes: WP_076649070.1 or WP_076650144.1

2. Murein D,D-endopeptidase (murein4px4px4p) (periplasm)
   H2O + Three disacharide linked murein units (tetrapeptide crosslinked tetrapeptide (A2pm->D-ala) & tetrapeptide corsslinked tetrapeptide (A2pm->D-ala)) (middle of chain) -> Three disacharide linked murein units (tetrapeptide crosslinked tetrapeptide (A2pm->D-ala), one uncrosslinked tetrapaptide) (middle of chain)  (periplasm)
   Genes: WP_076649070.1 or WP_076650144.1

3. Murein lytic transglycosylase (murein4px4p4p) (periplasm)
   Three disacharide linked murein units (tetrapeptide crosslinked tetrapeptide (A2pm->D-ala), one uncrosslinked tetrapaptide) (middle of chain) -> N-Acetyl-D-glucosamine(anhydrous)N-Acetylmuramyl-tetrapeptide + Two disacharide linked murein units, tetrapeptide corsslinked tetrapeptide (A2pm->D-ala) (middle of chain)  (periplasm)
   Genes: WP_076648621.1 or WP_076649052.1 or WP_076649104.1 or WP_076650063.1

4. GlcNAc-anhMurNAc tetrapeptide transport in via proton symport (periplasm)
   N-Acetyl-D-glucosamine(anhydrous)N-Acetylmuramyl-tetrapeptide [periplasm] + H+ [periplasm] -> N-Acetyl-D-glucosamine(anhydrous)N-Acetylmuramyl-tetrapeptide [cytosol] + H+ [cytosol]

5. N-Acetyl-D-glucosamine(anhydrous)N-Acetylmuramyl-tetrapeptide amidase
   N-Acetyl-D-glucosamine(anhydrous)N-Acetylmuramyl-tetrapeptide + H2O -> L-alanine-D-glutamate-meso-2,6-diaminoheptanedioate-D-alanine + N-Acetyl-D-glucosamine(anhydrous)N-Acetylmuramic acid  (cytosol)
   Genes: WP_083946237.1

6. Tetrapeptide L,D-carboxypeptidase
   L-alanine-D-glutamate-meso-2,6-diaminoheptanedioate-D-alanine + H2O -> L-alanine-D-glutamate-meso-2,6-diaminoheptanedioate + D-Alanine  (cytosol)

7. L-alanyl-gamma-D-glutamyl-meso-diaminopimelate hydrolase
   L-alanine-D-glutamate-meso-2,6-diaminoheptanedioate + H2O -> Meso-2,6-Diaminoheptanedioate + L-alanine-D-glutamate  (cytosol)

8. L-alanyl-gamma-glutamate epimerase, EC 5.1.1.20
   L-alanine-D-glutamate <-> L-alanine-L-glutamate  (cytosol)
   Genes: WP_076650415.1

9. L-alanyl-gamma-L-glutamate peptidase, EC 3.4.13.18
   L-alanine-L-glutamate + H2O -> L-Alanine + L-Glutamate  (cytosol)

10. N-Acetyl-D-glucosamine(anhydrous)N-Acetylmuramyl beta -1,4-N-acetylglucosaminidase
   N-Acetyl-D-glucosamine(anhydrous)N-Acetylmuramic acid + H2O -> N-Acetyl-D-glucosamine + 1,6-anhydrous-N-Acetylmuramate  (cytosol)
   Genes: WP_076649999.1

11. N-acetylglucosamine kinase, EC 2.7.1.59
   N-Acetyl-D-glucosamine + ATP -> N-Acetyl-D-glucosamine 6-phosphate + ADP + H+  (cytosol)

12. 1,6-anhydrous-N-Acetylmuramate kinase
   1,6-anhydrous-N-Acetylmuramate + ATP + H2O -> N-acetylmuramate 6-phosphate + ADP + H+  (cytosol)
   Genes: WP_083946193.1

13. N-Acetyl-D-glucosamine(anhydrous)N-Acetylmuramyl-tetrapeptide beta -1,4-N-acetylglucosaminidase
   N-Acetyl-D-glucosamine(anhydrous)N-Acetylmuramyl-tetrapeptide + H2O -> N-Acetyl-D-glucosamine + 1,6-anhydrous-N-Acetylmuramyl-tetrapeptide  (cytosol)
   Genes: WP_076649999.1

14. Anhydrous-N-Acetylmuramyl-tetrapeptide amidase
   1,6-anhydrous-N-Acetylmuramyl-tetrapeptide + H2O -> L-alanine-D-glutamate-meso-2,6-diaminoheptanedioate-D-alanine + 1,6-anhydrous-N-Acetylmuramate  (cytosol)
   Genes: WP_083946237.1

15. Murein D,D-endopeptidase (murein4px4p) (periplasm)
   H2O + Two disacharide linked murein units, tetrapeptide corsslinked tetrapeptide (A2pm->D-ala) (middle of chain) -> Two linked disacharide tetrapeptide murein units (uncrosslinked, middle of chain)  (periplasm)
   Genes: WP_076649070.1 or WP_076650144.1

16. Murein lytic transglycosylase (murein4p4p) (periplasm)
   Two linked disacharide tetrapeptide murein units (uncrosslinked, middle of chain) -> 2 N-Acetyl-D-glucosamine(anhydrous)N-Acetylmuramyl-tetrapeptide  (periplasm)
   Genes: WP_076648621.1 or WP_076649052.1 or WP_076649104.1 or WP_076650063.1

17. Murein L,D-endopeptidase (murein5px3p) (periplasm)
   H2O + Two disacharide linked murein units, pentapeptide corsslinked tripeptide (A2pm->A2pm) (middle of chain) -> Two linked disacharide pentapeptide and tripeptide murein units (uncrosslinked, middle of chain)  (periplasm)
   Genes: WP_076647265.1 or WP_076648721.1 or WP_076649569.1 or WP_076649629.1 or WP_076650157.1

18. Murein lytic transglycosylase (murein3p3p) (periplasm)
   Two linked disacharide tripeptide murein units (uncrosslinked, middle of chain) -> 2 N-Acetyl-D-glucosamine(anhydrous)N-Acetylmuramyl-tripeptide  (periplasm)
   Genes: WP_076648621.1 or WP_076649052.1 or WP_076649104.1 or WP_076650063.1

19. GlcNAc-anhMurNAc tripeptide transport in via proton symport (periplasm)
   N-Acetyl-D-glucosamine(anhydrous)N-Acetylmuramyl-tripeptide [periplasm] + H+ [periplasm] -> N-Acetyl-D-glucosamine(anhydrous)N-Acetylmuramyl-tripeptide [cytosol] + H+ [cytosol]

20. N-Acetyl-D-glucosamine(anhydrous)N-Acetylmuramyl-tripeptide amidase
   N-Acetyl-D-glucosamine(anhydrous)N-Acetylmuramyl-tripeptide + H2O -> L-alanine-D-glutamate-meso-2,6-diaminoheptanedioate + N-Acetyl-D-glucosamine(anhydrous)N-Acetylmuramic acid  (cytosol)
   Genes: WP_083946237.1

21. N-Acetyl-D-glucosamine(anhydrous)N-Acetylmuramyl-tripeptide beta -1,4-N-acetylglucosaminidase
   N-Acetyl-D-glucosamine(anhydrous)N-Acetylmuramyl-tripeptide + H2O -> N-Acetyl-D-glucosamine + 1,6-anhydrous-N-Acetylmuramyl-tripeptide  (cytosol)
   Genes: WP_076649999.1

22. Anhydrous-N-Acetylmuramyl-tripeptide amidase
   1,6-anhydrous-N-Acetylmuramyl-tripeptide + H2O -> L-alanine-D-glutamate-meso-2,6-diaminoheptanedioate + 1,6-anhydrous-N-Acetylmuramate  (cytosol)
   Genes: WP_083946237.1

Subsystem: Murein Recycling